A KEGG organism pathway
Organism: Neomonachus schauinslandi (Hawaiian monk seal) (Eukaryotes > Animals > Mammals > Carnivora)
The steps and any description are KEGG's general ones. This genome's genes are matched to them by orthology.

## Interactions and regulation (reference wiring, genes placed by orthology)
* Key: -> activation, -| inhibition, => induced expression, =| repressed expression, --- binding, -+- dissociation, ..> indirect effect, -/- lost interaction, ... state change.
* FASLG -> FAS
* 110575688 [MHC1] group (110575688 [MHC1], 110580263 [MHC1], 110581264 [MHC1], 110586919 [MHC1]) -> 123325714 [TRAV]
* CD80/CD86 -> CD28
* 110575557 [MHC2] group (110575557 [MHC2], 110575559 [MHC2], 110575560 [MHC2], 110575567 [MHC2], 110575569 [MHC2], 110575634 [MHC2], 110575636 [MHC2], 110575638 [MHC2], 110586717 [MHC2], 110586769 [MHC2], 123325484 [MHC2]) -> 123325714 [TRAV]
* 110575688 [MHC1] group -/- KLRD1/110580782 [KLRC1]/110580783 [KLRC1]

## Genes
* 110585238: granzyme B-like [K01353; EC 3.4.21.79]
* 110585494: LOW QUALITY PROTEIN: mast cell protease 1A-like [K01353; EC 3.4.21.79]
* TNF (110586713): tumor necrosis factor [K03156]
* IL1A (110587162): interleukin-1 alpha isoform X1 [K04383]
* FASLG (110574012): tumor necrosis factor ligand superfamily member 6 isoform X1 [K04389]
* FAS (110585971): tumor necrosis factor receptor superfamily member 6 [K04390]
* IL1B (110587160): interleukin-1 beta [K04519]
* IFNG (110570569): interferon gamma [K04687]
* IL6 (110580018): interleukin-6 isoform X1 [K05405]
* CD80 (110582658): T-lymphocyte activation antigen CD80 [K05412]
* CD86 (110582431): T-lymphocyte activation antigen CD86 [K05413]
* IL2 (110573034): interleukin-2 [K05429]
* CD28 (110592187): T-cell-specific surface glycoprotein CD28 [K06470]
* KLRD1 (110580779): natural killer cells antigen CD94 [K06516]
* 110580782: LOW QUALITY PROTEIN: NKG2-A/NKG2-B type II integral membrane protein-like [K06541]
* 110580783: NKG2-A/NKG2-B type II integral membrane protein-like [K06541]
* 110575688: class I histocompatibility antigen, Gogo-C*0202 alpha chain-like [K06751]
* 110580263: H-2 class I histocompatibility antigen, Q10 alpha chain-like isoform X1 [K06751]
* 110581264: LOW QUALITY PROTEIN: patr class I histocompatibility antigen, A-126 alpha chain-like [K06751]
* 110586919: LOW QUALITY PROTEIN: HLA class I histocompatibility antigen, A alpha chain [K06751]
* 110575557: HLA class II histocompatibility antigen, DQ alpha 2 chain [K06752]
* 110575559: HLA class II histocompatibility antigen, DQ beta 1 chain isoform X1 [K06752]
* 110575560: HLA class II histocompatibility antigen, DO beta chain [K06752]
* 110575567: HLA class II histocompatibility antigen, DM beta chain [K06752]
* 110575569: HLA class II histocompatibility antigen, DM alpha chain [K06752]
* 110575634: HLA class II histocompatibility antigen, DO alpha chain [K06752]
* 110575636: HLA class II histocompatibility antigen, DP alpha 1 chain [K06752]
* 110575638: LOW QUALITY PROTEIN: HLA class II histocompatibility antigen, DP beta 1 chain [K06752]
* 110586717: DLA class II histocompatibility antigen, DR-1 beta chain [K06752]
* 110586769: HLA class II histocompatibility antigen, DR alpha chain [K06752]
* 123325484: LOW QUALITY PROTEIN: DLA class II histocompatibility antigen, DR-1 beta chain-like [K06752]
* PRF1 (110589520): perforin 1 [K07818]
* 123325714: T cell receptor alpha chain V region [K10784]

The pathway described above: Graft-versus-host disease - Neomonachus schauinslandi (Hawaiian monk seal)
KEGG pathway nsu05332
Class: Human Diseases > Immune disease
